L-methionine biosynthesis via salvage pathway in Acidovorax carolinensis

Class: Amino-acid biosynthesis. Proteins placed by automatic annotation (unreviewed entries).

Other members. Genes: CBP34_18345 (A0A240U708), CBP36_18005 (A0A240UHB6)
